Organism: Arabidopsis thaliana
Source: MapMan bin assignment (Mercator4 X4, Ensembl Plants 39)

Ino80 factor (1):
INO80

MapMan bin: Chromatin organisation > chromatin remodeling complexes > ATPase core components > Swr1-like group
Identifier: 12.4.1.2
Parent bin: Chromatin organisation > chromatin remodeling complexes > ATPase core components
Child terms with annotated genes: Chromatin organisation > chromatin remodeling complexes > ATPase core components > Swr1-like group > Ino80 chromatin remodeling factor (1)
